A KEGG organism pathway
Organism: Macrotis lagotis (bilby) (Eukaryotes > Animals > Mammals > other Metatheria)
Derived from the reference map by orthology, which does not show that the pathway is active here.
Only part of this genome's gene assignments is listed here.

Interactions and regulation (reference wiring, genes placed by orthology):
  AGTR1 group (AGTR1, EDNRA, ADRA1A, ADRA1B, ADRA1D, ADRA2A, ADRA2B, ADRA2C) activates GNA11/141496428 [GNAQ] and GNA12/GNA13.
  GNA11/141496428 [GNAQ] activates PLCB4 group (PLCB4, PLCB1, PLCB3, PLCB2).
  PLCB4 group activates D-myo-Inositol 1,4,5-trisphosphate.
  D-myo-Inositol 1,4,5-trisphosphate activates ITPR1/ITPR2.
  GNA12/GNA13 indirectly activates RHOA.
  RHOA activates ROCK1/ROCK2.
  ROCK1/ROCK2 inhibits PPP1CC group (PPP1CC, PPP1CB, PPP1CA, PPP1R12A, 141515072 [PPP1C]) by phosphorylation.
  PPP1CC group inhibits MYL9 by phosphorylation.
  PPP3CC group (PPP3CC, PPP3CA, PPP3CB, PPP3R1) activates NFATC1 group (NFATC1, NFATC2, NFATC3, NFATC4) by dephosphorylation.
  NFATC1 group binds MEF2A/MEF2B/MEF2C and GATA4.
  NFATC1 group induces expression of MYH6/MYH7.
  Calcium cation activates CALM1/141494992 [CALM].
  CALM1/141494992 [CALM] activates MYLK4/MYLK3/MYLK.
  MYLK4/MYLK3/MYLK activates MYL9 by phosphorylation.
  NPPA activates NPR1.
  NPR1 activates 3',5'-Cyclic GMP.
  3',5'-Cyclic GMP activates PRKG1/PRKG2, CNGA1 and PDE2A.
  3',5'-Cyclic GMP inhibits PDE3A/PDE3B.
  PRKG1/PRKG2 activates SLC8A1/SLC8A3, ATP1A1 group (ATP1A1, ATP1A3, ATP1B4, ATP1B1, ATP1B2, FXYD2, 141513360 [ATP1A]) and ATP2B2 group (ATP2B2, ATP2B3, ATP2B1, 141504218 [ATP2B], 141513005 [ATP2B]).
  PRKG1/PRKG2 indirectly activates PRKCE.
  PRKG1/PRKG2 activates KCNMA1 group (KCNMA1, KCNMB1, KCNMB2, KCNMB3, KCNMB4), GTF2I, IRAG1, PLN, CREB1 group (CREB1, ATF2, ATF4, CREB3L2, CREB3, CREB3L3, CREB3L4, CREB3L1, CREB5, ATF6B), BAD, VASP, RAF1 and PPP1CC group by phosphorylation.
  PRKG1/PRKG2 inhibits CACNA1C group (CACNA1C, CACNA1D, CACNA1F, CACNA1S) and PLCB4 group by phosphorylation.
  KCNMA1 group inhibits CACNA1C group.
  IRAG1 inhibits ITPR1/ITPR2.
  PLN binds ATP2A3/ATP2A1/ATP2A2.
  PRKCE activates KCNJ8.
  RAF1 activates MAP2K1/MAP2K2/141522752 [MAP2K1] by phosphorylation.
  MAP2K1/MAP2K2/141522752 [MAP2K1] activates MAPK3/MAPK1 by phosphorylation.
  NPR2 activates 3',5'-Cyclic GMP.
  ADCY1 group (ADCY1, ADCY2, ADCY3, ADCY4, ADCY5, ADCY6, ADCY7, ADCY8, ADCY9) activates 3',5'-Cyclic AMP.
  Hydrogen peroxide indirectly activates PRKCE.
  PRKCE inhibits VDAC1 group (VDAC1, VDAC3, SLC25A6, SLC25A31, SLC25A4, PPIF, 141514021 [VDAC1], 141520936 [VDAC2], 141495070 [SLC25A4S], 141495511 [SLC25A4S], 141519086 [SLC25A4S]).
  INS activates INSR.
  INSR activates IRS1/IRS2.
  IRS1/IRS2 activates PIK3CG/PIK3R5.
  PIK3CG/PIK3R5 activates AKT1/AKT2/AKT3.
  AKT1/AKT2/AKT3 activates NOS3 by phosphorylation.
  NOS3 activates Nitric oxide.
  Nitric oxide activates GUCY1A2 group (GUCY1A2, GUCY1A1, GUCY1B1, 141508501 [GUCY1B]).
  GUCY1A2 group activates 3',5'-Cyclic GMP.
  Adenosine activates ADORA1/ADORA3.
  ADORA1/ADORA3 activates GNAI3/GNAI1/GNAI2.
  GNAI3/GNAI1/GNAI2 activates PIK3CG/PIK3R5.
  BDKRB2 activates GNAI3/GNAI1/GNAI2.
  OPRD1 activates GNAI3/GNAI1/GNAI2.
  ADRB1/ADRB2/ADRB3 activates GNAI3/GNAI1/GNAI2.
  GNAI3/GNAI1/GNAI2 activates NOS3.

Genes:
  MYLK4 (141496967): myosin-light-chain kinase [K00907; EC 2.7.11.18]
  MYLK3 (141505524): myosin-light-chain kinase [K00907; EC 2.7.11.18]
  MYLK (141507225): myosin-light-chain kinase [K00907; EC 2.7.11.18]
  FXYD2 (141508298): sodium/potassium-transporting ATPase subunit gamma (FXYD domain-containing ion transport regulator 2) [K01538]
  ATP1A1 (141488450): sodium/potassium-transporting ATPase subunit alpha [K01539; EC 7.2.2.13]
  ATP1A3 (141492025): sodium/potassium-transporting ATPase subunit alpha [K01539; EC 7.2.2.13]
  141513360: sodium/potassium-transporting ATPase subunit alpha [K01539; EC 7.2.2.13]
  ATP1B4 (141497742): sodium/potassium-transporting ATPase subunit beta [K01540]
  ATP1B1 (141512763): sodium/potassium-transporting ATPase subunit beta [K01540]
  ATP1B2 (141514580): sodium/potassium-transporting ATPase subunit beta [K01540]
  BAD (141518845): Bcl-2-antagonist of cell death [K02158]
  141494992: calmodulin-alpha-like [K02183]
  CALM1 (141522247): calmodulin-1 [K02183]
  GTF2I (141488911): transcription initiation factor TFII-I [K03121]
  BDKRB2 (141506336): bradykinin receptor B2 [K03916]
  ADRA1A (141493979): adrenergic receptor alpha-1A [K04135]
  ADRA1B (141506074): adrenergic receptor alpha-1B [K04136]
  ADRA1D (141495036): adrenergic receptor alpha-1D [K04137]
  ADRA2A (141521286): adrenergic receptor alpha-2A [K04138]
  ADRA2B (141504303): adrenergic receptor alpha-2B [K04139]
  ADRA2C (141516419): adrenergic receptor alpha-2C [K04140]
  ADRB1 (141521262): adrenergic receptor beta-1 [K04141]
  ADRB2 (141505990): adrenergic receptor beta-2 [K04142]
  ADRB3 (141514310): adrenergic receptor beta-3 [K04143]
  AGTR1 (141490818): angiotensin II receptor type 1 [K04166]
  EDNRA (141517809): endothelin receptor type A [K04197]
  OPRD1 (141508880): delta-type opioid receptor [K04213]
  ADORA1 (141512993): adenosine receptor A1 [K04265]
  ADORA3 (141488395): adenosine receptor A3 [K04268]
  GNA12 (141496895): guanine nucleotide-binding protein subunit alpha-12 [K04346]
  PPP3CC (141504253): serine/threonine-protein phosphatase 2B catalytic subunit [K04348; EC 3.1.3.16]
  PPP3CA (141517271): serine/threonine-protein phosphatase 2B catalytic subunit [K04348; EC 3.1.3.16]
  PPP3CB (141520903): serine/threonine-protein phosphatase 2B catalytic subunit [K04348; EC 3.1.3.16]
  RAF1 (141496234): RAF proto-oncogene serine/threonine-protein kinase [K04366; EC 2.7.11.1]
  MAP2K1 (141521659): mitogen-activated protein kinase kinase 1 [K04368; EC 2.7.12.2]
  141522752: mitogen-activated protein kinase kinase 1 [K04368; EC 2.7.12.2]
  MAP2K2 (141500645): mitogen-activated protein kinase kinase 2 [K04369; EC 2.7.12.2]
  MAPK3 (141495705): mitogen-activated protein kinase 1/3 [K04371; EC 2.7.11.24]
  MAPK1 (141502056): mitogen-activated protein kinase 1/3 [K04371; EC 2.7.11.24]
  ATF4 (141515428): cyclic AMP-dependent transcription factor ATF-4 [K04374]
  NFATC1 (141500700): nuclear factor of activated T-cells, cytoplasmic 1 [K04446]
  ATF2 (141507730): cyclic AMP-dependent transcription factor ATF-2 [K04450]
  MEF2C (141502718): MADS-box transcription enhancer factor 2C [K04454]
  AKT1 (141506437): RAC serine/threonine-protein kinase [K04456; EC 2.7.11.1]
  AKT2 (141509479): RAC serine/threonine-protein kinase [K04456; EC 2.7.11.1]
  AKT3 (141513246): RAC serine/threonine-protein kinase [K04456; EC 2.7.11.1]
  RHOA (141495984): Ras homolog gene family, member A [K04513]
  ROCK1 (141503466): Rho-associated protein kinase 1 [K04514; EC 2.7.11.39]
  INS (141516584): insulin [K04526]
  INSR (141501283): insulin receptor [K04527; EC 2.7.10.1]
  GNAI3 (141488353): guanine nucleotide-binding protein G(i) subunit alpha [K04630]
  GNAI1 (141493117): guanine nucleotide-binding protein G(i) subunit alpha [K04630]
  GNAI2 (141496010): guanine nucleotide-binding protein G(i) subunit alpha [K04630]
  141496428: guanine nucleotide-binding protein G(q) subunit alpha [K04634]
  GNA11 (141501168): guanine nucleotide-binding protein subunit alpha-11 [K04635]
  GNA13 (141514171): guanine nucleotide-binding protein subunit alpha-13 [K04639]
  CACNA1C (141493517): voltage-dependent calcium channel L type alpha-1C [K04850]
  CACNA1D (141496630): voltage-dependent calcium channel L type alpha-1D [K04851]
  CACNA1F (141498713): voltage-dependent calcium channel L type alpha-1F [K04853]
  CACNA1S (141512947): voltage-dependent calcium channel L type alpha-1S [K04857]
  KCNMA1 (141520941): potassium large conductance calcium-activated channel subfamily M alpha member 1 [K04936]
  KCNMB1 (141506036): potassium large conductance calcium-activated channel subfamily M beta member 1 [K04937]
  KCNMB2 (141490742): potassium large conductance calcium-activated channel subfamily M beta member 2 [K04938]
  KCNMB3 (141490746): potassium large conductance calcium-activated channel subfamily M beta member 3 [K04939]
  KCNMB4 (141514949): potassium large conductance calcium-activated channel subfamily M beta member 4 [K04941]
  CNGA1 (141516312): cyclic nucleotide gated channel alpha 1 [K04948]
  ITPR1 (141496290): inositol 1,4,5-triphosphate receptor type 1 [K04958]
  ITPR2 (141494213): inositol 1,4,5-triphosphate receptor type 2 [K04959]
  KCNJ8 (141493232): potassium inwardly-rectifying channel subfamily J member 8 [K05001]
  SLC8A1 (141500882): solute carrier family 8 (sodium/calcium exchanger) [K05849]
  SLC8A3 (141522405): solute carrier family 8 (sodium/calcium exchanger) [K05849]
  ATP2B2 (141496249): P-type Ca2+ transporter type 2B [K05850; EC 7.2.2.10]
  ATP2B3 (141498267): P-type Ca2+ transporter type 2B [K05850; EC 7.2.2.10]
  141504218: P-type Ca2+ transporter type 2B [K05850; EC 7.2.2.10]
  141513005: P-type Ca2+ transporter type 2B [K05850; EC 7.2.2.10]
  ATP2B1 (141515187): P-type Ca2+ transporter type 2B [K05850; EC 7.2.2.10]
  PLN (141487868): phospholamban [K05852]
  ATP2A3 (141490546): P-type Ca2+ transporter type 2A [K05853; EC 7.2.2.10]
  ATP2A1 (141495722): P-type Ca2+ transporter type 2A [K05853; EC 7.2.2.10]
  ATP2A2 (141501558): P-type Ca2+ transporter type 2A [K05853; EC 7.2.2.10]
  PLCB4 (141504452): phosphatidylinositol phospholipase C, beta [K05858; EC 3.1.4.11]
  PLCB1 (141504455): phosphatidylinositol phospholipase C, beta [K05858; EC 3.1.4.11]
  PLCB3 (141518832): phosphatidylinositol phospholipase C, beta [K05858; EC 3.1.4.11]
  PLCB2 (141522028): phosphatidylinositol phospholipase C, beta [K05858; EC 3.1.4.11]
  VDAC1 (141506629): voltage-dependent anion channel protein 1 [K05862]
  141514021: voltage-dependent anion channel protein 1 [K05862]
  141495070: solute carrier family 25 (mitochondrial adenine nucleotide translocator), member 4/5/6/31 [K05863]
  141495511: solute carrier family 25 (mitochondrial adenine nucleotide translocator), member 4/5/6/31 [K05863]
  SLC25A6 (141506683): solute carrier family 25 (mitochondrial adenine nucleotide translocator), member 4/5/6/31 [K05863]
  SLC25A31 (141517403): solute carrier family 25 (mitochondrial adenine nucleotide translocator), member 4/5/6/31 [K05863]
  SLC25A4 (141517631): solute carrier family 25 (mitochondrial adenine nucleotide translocator), member 4/5/6/31 [K05863]
  141519086: solute carrier family 25 (mitochondrial adenine nucleotide translocator), member 4/5/6/31 [K05863]
  CREB1 (141491015): cyclic AMP-responsive element-binding protein 1 [K05870]
  PPP3R1 (141502669): serine/threonine-protein phosphatase 2B regulatory subunit [K06268]
  PPP1CC (141501573): serine/threonine-protein phosphatase PP1 catalytic subunit [K06269; EC 3.1.3.16]
  PPP1CB (141504658): serine/threonine-protein phosphatase PP1 catalytic subunit [K06269; EC 3.1.3.16]
  141515072: serine/threonine-protein phosphatase PP1 catalytic subunit [K06269; EC 3.1.3.16]
  PPP1CA (141518690): serine/threonine-protein phosphatase PP1 catalytic subunit [K06269; EC 3.1.3.16]
  PPP1R12A (141515154): protein phosphatase 1 regulatory subunit 12A [K06270]
  VASP (141509606): vasodilator-stimulated phosphoprotein [K06274]
  IRS2 (141491266): insulin receptor substrate 2 [K07187]
  PRKG1 (141520616): cGMP-dependent protein kinase 1 [K07376; EC 2.7.11.12]
  ADCY1 (141496106): adenylate cyclase 1 [K08041; EC 4.6.1.1]
  ADCY2 (141496820): adenylate cyclase 2 [K08042; EC 4.6.1.1]
  ADCY3 (141504742): adenylate cyclase 3 [K08043; EC 4.6.1.1]
  ADCY4 (141521833): adenylate cyclase 4 [K08044; EC 4.6.1.1]
  ADCY5 (141507221): adenylate cyclase 5 [K08045; EC 4.6.1.1]
  ADCY6 (141514886): adenylate cyclase 6 [K08046; EC 4.6.1.1]
  ADCY7 (141505487): adenylate cyclase 7 [K08047; EC 4.6.1.1]
  ADCY8 (141499688): adenylate cyclase 8 [K08048; EC 4.6.1.1]
  ADCY9 (141495487): adenylate cyclase 9 [K08049; EC 4.6.1.1]
  CREB5 (141494410): cyclic AMP-responsive element-binding protein 5 [K09047]
  CREB3L2 (141492890): cyclic AMP-responsive element-binding protein 3 [K09048]
  CREB3 (141495172): cyclic AMP-responsive element-binding protein 3 [K09048]
  CREB3L3 (141500643): cyclic AMP-responsive element-binding protein 3 [K09048]
  CREB3L4 (141513520): cyclic AMP-responsive element-binding protein 3 [K09048]
  CREB3L1 (141518494): cyclic AMP-responsive element-binding protein 3 [K09048]
  ATF6B (141523448): cyclic AMP-dependent transcription factor ATF-6 beta [K09049]
  GATA4 (141504476): GATA-binding protein 4 [K09183]
  MEF2A (141521542): MADS-box transcription enhancer factor 2A [K09260]
  MEF2B (141499544): MADS-box transcription enhancer factor 2B [K09261]
  PPIF (141520955): peptidyl-prolyl isomerase F (cyclophilin D) [K09565; EC 5.2.1.8]
  GUCY1A2 (141508202): guanylate cyclase soluble subunit alpha [K12318; EC 4.6.1.2]
  GUCY1A1 (141517756): guanylate cyclase soluble subunit alpha [K12318; EC 4.6.1.2]
  141508501: guanylate cyclase soluble subunit beta [K12319; EC 4.6.1.2]
  GUCY1B1 (141517754): guanylate cyclase soluble subunit beta [K12319; EC 4.6.1.2]
  NPR1 (141513532): atrial natriuretic peptide receptor 1 [K12323; EC 4.6.1.2]
  NPR2 (141495176): atrial natriuretic peptide receptor 2 [K12324; EC 4.6.1.2]
  NPPA (141491303): natriuretic peptide A [K12334]
  IRAG1 (141518357): inositol 1,4,5-triphosphate receptor-associated 1 [K12337]
  MYL9 (141505818): myosin regulatory light chain 9 [K12755]
  NOS3 (141492727): nitric-oxide synthase, endothelial [K13242; EC 1.14.13.39]
  PDE3B (141518312): cGMP-inhibited 3',5'-cyclic phosphodiesterase B [K13296; EC 3.1.4.17]
  PDE5A (141517372): cGMP-specific 3',5'-cyclic phosphodiesterase [K13762; EC 3.1.4.35]
  141520936: voltage-dependent anion channel protein 2 [K15040]
  VDAC3 (141504200): voltage-dependent anion channel protein 3 [K15041]
  IRS1 (141490878): insulin receptor substrate 1 [K16172]
  NFATC2 (141504888): nuclear factor of activated T-cells, cytoplasmic 2 [K17332]
  NFATC3 (141499219): nuclear factor of activated T-cells, cytoplasmic 3 [K17333]
  NFATC4 (141521831): nuclear factor of activated T-cells, cytoplasmic 4 [K17334]
  ROCK2 (141502757): Rho-associated protein kinase 2 [K17388; EC 2.7.11.39]
  MYH6 (141521875): myosin heavy chain 6/7 [K17751]
  MYH7 (141521876): myosin heavy chain 6/7 [K17751]
  PRKCE (141501308): novel protein kinase C epsilon type [K18050; EC 2.7.11.13]
  PDE2A (141508306): cGMP-dependent 3',5'-cyclic phosphodiesterase [K18283; EC 3.1.4.17]
  PDE3A (141493242): cGMP-inhibited 3',5'-cyclic phosphodiesterase A [K19021; EC 3.1.4.17]
  PRKG2 (141517516): cGMP-dependent protein kinase 2 [K19477; EC 2.7.11.12]
  PIK3CG (141493074): phosphatidylinositol-4,5-bisphosphate 3-kinase catalytic subunit gamma [K21289; EC 2.7.1.153]
  PIK3R5 (141514638): phosphoinositide-3-kinase regulatory subunit 5/6 [K21290]

Name of this pathway: cGMP-PKG signaling pathway - Macrotis lagotis (bilby)
KEGG pathway mlao04022
Class: Environmental Information Processing > Signal transduction
